Tyrosine, Tryptophan, and Phenylalanine Metabolism in Halioglobus pacificus RR3 57
Subsystem of EMBL GEMs Halioglobus pacificus RR3 57, a genome-scale metabolic model of Halioglobus pacificus RR3 57. It holds 19 reactions and 21 genes.
The model file names no subsystems; reactions are grouped by the subsystem or pathway that their identifiers have in BiGG, VMH, KEGG or MetaCyc, so a group may be only a fragment of its pathway.

1. 3-deoxy-D-arabino-heptulosonate 7-phosphate synthetase, EC 2.5.1.54
   D-Erythrose 4-phosphate + H2O + Phosphoenolpyruvate → 2-Dehydro-3-deoxy-D-arabino-heptonate 7-phosphate + Phosphate  (cytosol)
   Genes: WP_075999992.1 or WP_076000761.1 or WP_076001300.1

2. 3-dehydroquinate synthase, EC 4.2.3.4
   2-Dehydro-3-deoxy-D-arabino-heptonate 7-phosphate → 3-Dehydroquinate + Phosphate  (cytosol)
   Genes: WP_076002216.1

3. 3-dehydroquinate dehydratase, irreversible, EC 4.2.1.10
   3-Dehydroquinate → 3-Dehydroshikimate + H2O  (cytosol)
   Genes: WP_075999355.1

4. Shikimate dehydrogenase, EC 1.1.1.282
   3-Dehydroshikimate + H+ + NADPH ⇌ NADP+ + Shikimate  (cytosol)
   Genes: WP_075999719.1

5. Shikimate kinase, EC 2.7.1.71
   ATP + Shikimate → ADP + H+ + Shikimate 5-phosphate  (cytosol)
   Genes: WP_075999630.1 or WP_084179487.1

6. 3-phosphoshikimate 1-carboxyvinyltransferase, EC 2.5.1.19
   Phosphoenolpyruvate + Shikimate 5-phosphate ⇌ 5-O-(1-Carboxyvinyl)-3-phosphoshikimate + Phosphate  (cytosol)
   Genes: WP_076001676.1

7. Chorismate synthase, EC 4.2.3.5
   5-O-(1-Carboxyvinyl)-3-phosphoshikimate → Chorismate + Phosphate  (cytosol)
   Genes: WP_076001453.1

8. Anthranilate synthase, EC 4.1.3.27
   Chorismate + L-Glutamine → Anthranilate + L-Glutamate + H+ + Pyruvate  (cytosol)
   Genes: WP_076001177.1 or (WP_075999374.1 and WP_075999375.1)

9. Anthranilate phosphoribosyltransferase, EC 2.4.2.18
   Anthranilate + 5-Phospho-alpha-D-ribose 1-diphosphate → Diphosphate + N-(5-Phospho-D-ribosyl)anthranilate  (cytosol)
   Genes: WP_075999373.1 or WP_076002381.1

10. Phosphoribosylanthranilate isomerase (irreversible), EC 5.3.1.24
   N-(5-Phospho-D-ribosyl)anthranilate → 1-(2-Carboxyphenylamino)-1-deoxy-D-ribulose 5-phosphate  (cytosol)
   Genes: WP_076000981.1

11. Indole-3-glycerol-phosphate synthase, EC 4.1.1.48
   1-(2-Carboxyphenylamino)-1-deoxy-D-ribulose 5-phosphate + H+ → C'-(3-Indolyl)-glycerol 3-phosphate + CO2 + H2O  (cytosol)
   Genes: WP_075999372.1

12. Tryptophan synthase (indoleglycerol phosphate), EC 4.2.1.20
   C'-(3-Indolyl)-glycerol 3-phosphate → Glyceraldehyde 3-phosphate + Indole  (cytosol)

13. Tryptophan synthase (indole), EC 4.2.1.20
   Indole + L-Serine → H2O + L-Tryptophan  (cytosol)
   Genes: WP_076000982.1

14. Phenylalanine transaminase, EC 2.6.1.9
   2-Oxoglutarate + L-Phenylalanine ⇌ L-Glutamate + Phenylpyruvate  (cytosol)
   Genes: WP_075998651.1 or WP_076002264.1

15. Tyrosine transaminase, EC 2.6.1.1, 2.6.1.5, 2.6.1.57
   2-Oxoglutarate + L-Tyrosine ⇌ 3-(4-Hydroxyphenyl)pyruvate + L-Glutamate  (cytosol)
   Genes: WP_075998651.1 or WP_076002264.1

16. Indolepyruvate ferredoxin oxidoreductase (phenylpyvurate)
   CoA + Phenylpyruvate + Ferredoxin (oxidized form 4:2) ⇌ CO2 + H+ + Phenylacetyl-CoA + Ferredoxin (reduced form 4:2)  (cytosol)

17. Chorismate mutase, EC 5.4.99.5
   Chorismate → Prephenate  (cytosol)
   Genes: WP_076001678.1

18. Prephenate dehydrogenase, EC 1.3.1.12
   NAD+ + Prephenate → 3-(4-Hydroxyphenyl)pyruvate + CO2 + NADH  (cytosol)
   Genes: WP_076001676.1

19. Prephenate dehydratase, EC 4.2.1.91
   H+ + Prephenate → CO2 + H2O + Phenylpyruvate  (cytosol)
   Genes: WP_076001678.1

Genes: WP_075999373.1, WP_076002381.1, WP_076001177.1, WP_075999374.1, WP_075999375.1, WP_076001678.1, WP_076001453.1, WP_075999992.1, WP_076000761.1, WP_076001300.1, WP_076002216.1, WP_075999355.1, WP_075999372.1, WP_075998651.1, WP_076002264.1, WP_076001676.1, WP_076000981.1, WP_075999719.1, WP_075999630.1, WP_084179487.1, WP_076000982.1